Thiamine biosynthesis in Anoxybacter fermentans DY22613

Genome GCF_003991135.1 (Clostridia); 7 of 11 orthologous groups present.

- ThiC, 4-amino-2-methyl-5-hydroxymethylpyrimidine (HMP) synthase ThiC (COG0422; EC 4.1.99.17): BBF96_RS07280 (WP_127016527.1, 437 aa)
  5-amino-1-(5-phospho-beta-D-ribosyl)imidazole + S-adenosyl-L-methionine = 4-amino-2-methyl-5-(phosphooxymethyl)pyrimidine + CO + 5'-deoxyadenosine + formate + L-methionine + 3 H(+)
- ThiS, Sulfur carrier protein ThiS (COG2104): BBF96_RS07305 (WP_127016532.1, 64 aa)
- ThiE, Thiamine monophosphate synthase (COG0352; EC 2.5.1.3): BBF96_RS07275 (WP_127016526.1, 197 aa), BBF96_RS07285 (WP_127016528.1, 339 aa)
  (1) 2-[(2R,5Z)-2-carboxy-4-methylthiazol-5(2H)-ylidene]ethyl phosphate + 4-amino-2-methyl-5-(diphosphooxymethyl)pyrimidine + 2 H(+) = thiamine phosphate + CO2 + diphosphate. (2) 2-(2-carboxy-4-methylthiazol-5-yl)ethyl phosphate + 4-amino-2-methyl-5-(diphosphooxymethyl)pyrimidine + 2 H(+) = thiamine phosphate + CO2 + diphosphate. (3) 4-methyl-5-(2-phosphooxyethyl)-thiazole + 4-amino-2-methyl-5-(diphosphooxymethyl)pyrimidine + H(+) = thiamine phosphate + diphosphate
- ThiI, Adenylyl- and sulfurtransferase ThiI (COG0301; EC 2.8.1.4): BBF96_RS14705 (WP_127018295.1, 406 aa)
  [ThiI sulfur-carrier protein]-S-sulfanyl-L-cysteine + a uridine in tRNA + 2 reduced [2Fe-2S]-[ferredoxin] + ATP + H(+) = [ThiI sulfur-carrier protein]-L-cysteine + a 4-thiouridine in tRNA + 2 oxidized [2Fe-2S]-[ferredoxin] + AMP + diphosphate
- ThiG, Thiazole synthase ThiGH, ThiG subunit (COG2022; EC 2.8.1.10): BBF96_RS07295 (WP_127016530.1, 258 aa)
  [ThiS sulfur-carrier protein]-C-terminal-Gly-aminoethanethioate + 2-iminoacetate + 1-deoxy-D-xylulose 5-phosphate = [ThiS sulfur-carrier protein]-C-terminal Gly-Gly + 2-[(2R,5Z)-2-carboxy-4-methylthiazol-5(2H)-ylidene]ethyl phosphate + 2 H2O + H(+)
- ThiH, 2-iminoacetate synthase ThiH (COG1060; EC 4.1.99.19): BBF96_RS07290 (WP_127016529.1, 367 aa), BBF96_RS09195 (WP_127016871.1, 460 aa)
  L-tyrosine + S-adenosyl-L-methionine + NADPH = 2-iminoacetate + 4-methylphenol + 5'-deoxyadenosine + L-methionine + NADP(+)
- ThiN, Thiamine pyrophosphokinase (COG1564; EC 2.7.6.2): BBF96_RS05860 (WP_164730922.1, 217 aa)
  thiamine + ATP = thiamine diphosphate + AMP + H(+)
Not found in this genome: ThiD (COG0351), ThiL (COG0611), ThiM (COG2145), ThiR (COG1992)
